Mureine biosynthesis in Gluconacetobacter diazotrophicus PA1 5 ATCC 49037

Genome GCF_000021325.1 (Alphaproteobacteria); 11 of 11 orthologous groups present.

- MurA, UDP-N-acetylglucosamine enolpyruvyl transferase (COG0766; EC 2.5.1.7): GDIA_RS10800 (WP_012224739.1, 420 aa)
  phosphoenolpyruvate + UDP-N-acetyl-alpha-D-glucosamine = UDP-N-acetyl-3-O-(1-carboxyvinyl)-alpha-D-glucosamine + phosphate
- MurB, UDP-N-acetylmuramate dehydrogenase (COG0812; 1.3.1.98): GDIA_RS15895 (WP_012554797.1, 312 aa)
  UDP-N-acetyl-alpha-D-muramate + NADP(+) = UDP-N-acetyl-3-O-(1-carboxyvinyl)-alpha-D-glucosamine + NADPH + H(+)
- MurC, UDP-N-acetylmuramate-alanine ligase (COG0773; EC 6.3.2.8): GDIA_RS15900 (WP_012227602.1, 480 aa)
  UDP-N-acetyl-alpha-D-muramate + L-alanine + ATP = UDP-N-acetyl-alpha-D-muramoyl-L-alanine + ADP + phosphate + H(+)
- MurD, UDP-N-acetylmuramoylalanine-D-glutamate ligase (COG0771; EC 6.3.2.9): GDIA_RS15915 (WP_012227599.1, 465 aa)
  UDP-N-acetyl-alpha-D-muramoyl-L-alanine + D-glutamate + ATP = UDP-N-acetyl-alpha-D-muramoyl-L-alanyl-D-glutamate + ADP + phosphate + H(+)
- MurE, UDP-N-acetylmuramyl tripeptide synthase (COG0769; EC 6.3.2.13): GDIA_RS15930 (WP_012227595.1, 487 aa)
  UDP-N-acetyl-alpha-D-muramoyl-L-alanyl-D-glutamate + meso-2,6-diaminopimelate + ATP = UDP-N-acetyl-alpha-D-muramoyl-L-alanyl-gamma-D-glutamyl-meso-2,6-diaminopimelate + ADP + phosphate + H(+)
- MurF, UDP-N-acetylmuramyl pentapeptide synthase (COG0770; EC 6.3.2.10): GDIA_RS15925 (WP_012554800.1, 469 aa)
  UDP-N-acetyl-alpha-D-muramoyl-L-alanyl-gamma-D-glutamyl-L-lysine + D-alanyl-D-alanine + ATP = UDP-N-acetyl-alpha-D-muramoyl-L-alanyl-gamma-D-glutamyl-L-lysyl-D-alanyl-D-alanine + ADP + phosphate + H(+)
- Rfe, UDP-N-acetylmuramyl pentapeptide phosphotransferase/UDP-N-acetylglucosamine-1-phosphate transferase (COG0472; EC 2.7.8.13): GDIA_RS01280 (WP_012225721.1, 344 aa), GDIA_RS15920 (WP_012554799.1, 363 aa)
  UDP-N-acetyl-alpha-D-muramoyl-L-alanyl-gamma-D-glutamyl-L-lysyl-D-alanyl-D-alanine + di-trans,octa-cis-undecaprenyl phosphate = Mur2Ac(oyl-L-Ala-gamma-D-Glu-L-Lys-D-Ala-D-Ala)-di-trans,octa-cis-undecaprenyl diphosphate + UMP
- MurG, UDP-N-acetylglucosamine:LPS N-acetylglucosamine transferase (COG0707; EC 2.4.1.227): GDIA_RS15905 (WP_012554798.1, 394 aa)
  Mur2Ac(oyl-L-Ala-gamma-D-Glu-L-Lys-D-Ala-D-Ala)-di-trans,octa-cis-undecaprenyl diphosphate + UDP-N-acetyl-alpha-D-glucosamine = beta-D-GlcNAc-(1->4)-Mur2Ac(oyl-L-Ala-gamma-D-Glu-L-Lys-D-Ala-D-Ala)-di-trans,octa-cis-undecaprenyl diphosphate + UDP + H(+)
- MurI, Glutamate racemase (COG0796; EC 5.1.1.3): GDIA_RS00285 (WP_012552942.1, 272 aa)
  L-glutamate = D-glutamate
- DdlA, D-alanine-D-alanine ligase (COG1181; EC 6.3.2.4): GDIA_RS15890 (WP_012554796.1, 315 aa)
  2 D-alanine + ATP = D-alanyl-D-alanine + ADP + phosphate + H(+)
- Alr, Alanine racemase (COG0787; EC 5.1.1.1): GDIA_RS03310 (WP_012226415.1, 383 aa), GDIA_RS06475 (WP_012553702.1, 387 aa)
  L-alanine = D-alanine
